# Protein biosynthesis > ribosome biogenesis > small ribosomal subunit (SSU) > SSU proteome > component RPS20

Organism: Digitaria exilis
Source: MapMan bin assignment (PLAZA 5.0)

Genes assigned to this bin (4):
Dexi9B01G0040430, Dexi4B01G0002320, Dexi9A01G0041250, Dexi4A01G0002210

Identifier: 17.1.3.1.22
Parent bin: Protein biosynthesis > ribosome biogenesis > small ribosomal subunit (SSU) > SSU proteome
